L-cysteine biosynthesis in Antarctobacter albus

Class: Amino-acid biosynthesis. Proteins placed by automatic annotation (unreviewed entries).

Sub-pathway: L-cysteine from L-serine
Step 1 of 2: serine O-acetyltransferase (EC 2.3.1.30). Genes: OA50_03292 (A0A0B3RM26)
  L-serine + acetyl-CoA = O-acetyl-L-serine + CoA [RHEA:24560]
